Organism: Schizosaccharomyces japonicus yFS275. Proteins placed by automatic annotation (unreviewed entries).

Member: UDP-N-acetylglucosamine--dolichyl-phosphate N-acetylglucosaminephosphotransferase (EC 2.7.8.15). Genes: alg7 (SJAG_00924, B6JWZ9)
  a di-trans,poly-cis-dolichyl phosphate + UDP-N-acetyl-alpha-D-glucosamine = an N-acetyl-alpha-D-glucosaminyl-diphospho-di-trans,poly-cis-dolichol + UMP [RHEA:13289]
Member: dolichyl-phosphate beta-D-mannosyltransferase (EC 2.4.1.83). Genes: dpm1 (SJAG_02903, B6K1H4)
  a di-trans,poly-cis-dolichyl phosphate + GDP-alpha-D-mannose = a di-trans,poly-cis-dolichyl beta-D-mannosyl phosphate + GDP [RHEA:21184]
Member: dolichyl-diphosphooligosaccharide--protein glycotransferase (EC 2.4.99.18). Genes: stt3 (SJAG_04127, B6K602)
  a di-trans,poly-cis-dolichyl diphosphooligosaccharide + L-asparaginyl-[protein] = N(4)-(oligosaccharide-(1->4)-N-acetyl-beta-D-glucosaminyl-(1->4)-N-acetyl-beta-D-glucosaminyl)-L-asparaginyl-[protein] + a di-trans,poly-cis-dolichyl diphosphate + H(+) [RHEA:22980]
Member: GDP-Man:Man1GlcNAc2-PP-dolichol alpha-1,3-mannosyltransferase (EC 2.4.1.132); GDP-Man:Man2GlcNAc2-PP-dolichol alpha-1,6-mannosyltransferase (EC 2.4.1.257). Genes: alg2 (SJAG_03056, B6K374)
  a beta-D-Man-(1->4)-beta-D-GlcNAc-(1->4)-alpha-D-GlcNAc-diphospho-di-trans,poly-cis-dolichol + GDP-alpha-D-mannose = an alpha-D-Man-(1->3)-beta-D-Man-(1->4)-beta-D-GlcNAc-(1->4)-alpha-D-GlcNAc-diphospho-di-trans,poly-cis-dolichol + GDP + H(+) [RHEA:29515]
  an alpha-D-Man-(1->3)-beta-D-Man-(1->4)-beta-D-GlcNAc-(1->4)-alpha-D-GlcNAc-diphospho-di-trans,poly-cis-dolichol + GDP-alpha-D-mannose = an alpha-D-Man-(1->3)-[alpha-D-Man-(1->6)]-beta-D-Man-(1->4)-beta-D-GlcNAc-(1->4)-alpha-D-GlcNAc-diphospho-di-trans,poly-cis-dolichol + GDP + H(+) [RHEA:29519]
Member: GDP-Man:Man3GlcNAc2-PP-dolichol alpha-1,2-mannosyltransferase (EC 2.4.1.131). Genes: alg11 (SJAG_00747, B6JWH1)
  an alpha-D-Man-(1->3)-[alpha-D-Man-(1->6)]-beta-D-Man-(1->4)-beta-D-GlcNAc-(1->4)-alpha-D-GlcNAc-diphospho-di-trans,poly-cis-dolichol + 2 GDP-alpha-D-mannose = an alpha-D-Man-(1->2)-alpha-D-Man-(1->2)-alpha-D-Man-(1->3)-[alpha-D-Man-(1->6)]-beta-D-Man-(1->4)-beta-D-GlcNAc-(1->4)-alpha-D-GlcNAc-diphospho-di-trans,poly-cis-dolichol + 2 GDP + 2 H(+) [RHEA:29523]
Member: dolichyl-P-Man:Man5GlcNAc2-PP-dolichol alpha-1,3-mannosyltransferase (EC 2.4.1.258). Genes: alg3 (SJAG_04952, B6K873)
  an alpha-D-Man-(1->2)-alpha-D-Man-(1->2)-alpha-D-Man-(1->3)-[alpha-D-Man-(1->6)]-beta-D-Man-(1->4)-beta-D-GlcNAc-(1->4)-alpha-D-GlcNAc-diphospho-di-trans,poly-cis-dolichol + a di-trans,poly-cis-dolichyl beta-D-mannosyl phosphate = an alpha-D-Man-(1->2)-alpha-D-Man-(1->2)-alpha-D-Man-(1->3)-[alpha-D-Man-(1->3)-alpha-D-Man-(1->6)]-beta-D-Man-(1->4)-beta-D-GlcNAc-(1->4)-alpha-D-GlcNAc-diphospho-di-trans,poly-cis-dolichol + a di-trans,poly-cis-dolichyl phosphate + H(+) [RHEA:29527]
Member: dolichyl-P-Man:Man7GlcNAc2-PP-dolichol alpha-1,6-mannosyltransferase (EC 2.4.1.260). Genes: alg12 (SJAG_00437, B6JVM2)
  an alpha-D-Man-(1->2)-alpha-D-Man-(1->2)-alpha-D-Man-(1->3)-[alpha-D-Man-(1->2)-alpha-D-Man-(1->3)-alpha-D-Man-(1->6)]-beta-D-Man-(1->4)-beta-D-GlcNAc-(1->4)-alpha-D-GlcNAc-diphospho-di-trans,poly-cis-dolichol + a di-trans,poly-cis-dolichyl beta-D-mannosyl phosphate = an alpha-D-Man-(1->2)-alpha-D-Man-(1->2)-alpha-D-Man-(1->3)-[alpha-D-Man-(1->2)-alpha-D-Man-(1->3)-[alpha-D-Man-(1->6)]-alpha-D-Man-(1->6)]-beta-D-Man-(1->4)-beta-D-GlcNAc-(1->4)-alpha-D-GlcNAc-diphospho-di-trans,poly-cis-dolichol + a di-trans,poly-cis-dolichyl phosphate + H(+) [RHEA:29535]
Member: dolichyl-P-Glc:Glc2Man9GlcNAc2-PP-dolichol alpha-1,2-glucosyltransferase (EC 2.4.1.256). Genes: alg10 (SJAG_03764, B6K2W5)
  an alpha-D-Glc-(1->3)-alpha-D-Glc-(1->3)-alpha-D-Man-(1->2)-alpha-D-Man-(1->2)-alpha-D-Man-(1->3)-[alpha-D-Man-(1->2)-alpha-D-Man-(1->3)-[alpha-D-Man-(1->2)-alpha-D-Man-(1->6)]-alpha-D-Man-(1->6)]-beta-D-Man-(1->4)-beta-D-GlcNAc-(1->4)-alpha-D-GlcNAc-diphospho-di-trans,poly-cis-dolichol + a di-trans,poly-cis-dolichyl beta-D-glucosyl phosphate = a alpha-D-Glc-(1->2)-alpha-D-Glc-(1->3)-alpha-D-Glc-(1->3)-alpha-D-Man-(1->2)-alpha-D-Man-(1->2)-alpha-D-Man-(1->3)-[alpha-D-Man-(1->2)-alpha-D-Man-(1->3)-[alpha-D-Man-(1->2)-alpha-D-Man-(1->6)]-alpha-D-Man-(1->6)]-beta-D-Man-(1->4)-beta-D-GlcNAc-(1->4)-alpha-D-GlcNAc-diphospho-di-trans,poly-cis-dolichol + a di-trans,poly-cis-dolichyl phosphate + H(+) [RHEA:29543]
Member: dolichyl-P-Glc:Glc1Man9GlcNAc2-PP-dolichol alpha-1,3-glucosyltransferase (EC 2.4.1.265). Genes: alg8 (SJAG_01950, B6JZC1)
  an alpha-D-Glc-(1->3)-alpha-D-Man-(1->2)-alpha-D-Man-(1->2)-alpha-D-Man-(1->3)-[alpha-D-Man-(1->2)-alpha-D-Man-(1->3)-[alpha-D-Man-(1->2)-alpha-D-Man-(1->6)]-alpha-D-Man-(1->6)]-beta-D-Man-(1->4)-beta-D-GlcNAc-(1->4)-alpha-D-GlcNAc-diphospho-di-trans,poly-cis-dolichol + a di-trans,poly-cis-dolichyl beta-D-glucosyl phosphate = an alpha-D-Glc-(1->3)-alpha-D-Glc-(1->3)-alpha-D-Man-(1->2)-alpha-D-Man-(1->2)-alpha-D-Man-(1->3)-[alpha-D-Man-(1->2)-alpha-D-Man-(1->3)-[alpha-D-Man-(1->2)-alpha-D-Man-(1->6)]-alpha-D-Man-(1->6)]-beta-D-Man-(1->4)-beta-D-GlcNAc-(1->4)-alpha-D-GlcNAc-diphospho-di-trans,poly-cis-dolichol + a di-trans,poly-cis-dolichyl phosphate + H(+) [RHEA:31307]
Member: ditrans,polycis-polyprenyl diphosphate synthase [(2E,6E)-farnesyl diphosphate specific] (EC 2.5.1.87). Genes: nus1 (SJAG_00554, B6JVY9)
  n isopentenyl diphosphate + (2E,6E)-farnesyl diphosphate = a di-trans,poly-cis-polyprenyl diphosphate + n diphosphate [RHEA:53008]
Member: dolichyl-phosphate-mannose--protein mannosyltransferase (EC 2.4.1.109). Genes: ogm4 (SJAG_01491, B6JY32), ogm2 (SJAG_04053, B6K5S7), ogm1 (SJAG_04316, B6K6I3)
  a di-trans,poly-cis-dolichyl beta-D-mannosyl phosphate + L-threonyl-[protein] = 3-O-(alpha-D-mannosyl)-L-threonyl-[protein] + a di-trans,poly-cis-dolichyl phosphate + H(+) [RHEA:53396]
  a di-trans,poly-cis-dolichyl beta-D-mannosyl phosphate + L-seryl-[protein] = 3-O-(alpha-D-mannosyl)-L-seryl-[protein] + a di-trans,poly-cis-dolichyl phosphate + H(+) [RHEA:17377]
Member: polyprenal reductase (EC 1.3.1.94). Genes: dfg10 (SJAG_04954, B6K876)
  a di-trans,poly-cis-dolichal + NADP(+) = a di-trans,poly-cis-polyprenal + NADPH + H(+) [RHEA:80727]
Other members. Genes: alg9 (SJAG_00334, B6JVC7), dpm3 (SJAG_00831, B6JWQ2), ost1 (SJAG_01006, B6JX81), wbp1 (SJAG_01069, B6JXE1), ost2 (SJAG_01389, B6JXS8), dpm2 (SJAG_05219, B6JZW7), alg6 (SJAG_03656, B6K4U3), swp1 (SJAG_04090, B6K5W4), gpt1 (SJAG_04571, B6K765)

Pathway: protein glycosylation (protein modification) in Schizosaccharomyces japonicus yFS275.
